Nitrate reduction (assimilation) in Pseudomonas vancouverensis

Class: Nitrogen metabolism. Proteins placed by automatic annotation (unreviewed entries).

Other members. Genes: EIY72_19915 (A0A1H2MN09)
